Protein homeostasis > proteolysis > metallopeptidase activities > aminopeptidase activities > M1-class neutral/aromatic-hydroxyl amino acid aminopeptidase
Malus domestica, MapMan bin assignment (PLAZA 5.0)

Identifier: 19.4.5.6.5
Parent bin: Protein homeostasis > proteolysis > metallopeptidase activities > aminopeptidase activities

Genes assigned to this bin (13):
MD01G1113900, MD01G1114100, MD06G1086400, MD07G1182000, MD08G1066400, MD08G1066500, MD08G1067400, MD09G1070300, MD09G1187200, MD10G1090900, MD14G1107600, MD15G1054400, MD15G1098900
